Pathway: Thiamine metabolism - Trichlorobacter ammonificans
KEGG pathway tamm00730
Organism: Trichlorobacter ammonificans (Prokaryotes > Bacteria > Thermodesulfobacteriota > Trichlorobacter)
Genes are placed on KEGG's reference pathway by orthology. The organism may not use every step.
Class: Metabolism > Metabolism of cofactors and vitamins

Thiamine biosynthesis, prokaryotes, AIR (+ DXP/tyrosine) => TMP/TPP (module M00127, partly present)
1) Sulfur-carrier protein => Adenylyl-[sulfur-carrier protein]. Sulfur-carrier protein + ATP <=> Adenylyl-[sulfur-carrier protein] + Diphosphate (R07459, EC 2.7.7.73). Catalysed by sulfur carrier protein ThiS adenylyltransferase: GEAMG1_2754.
2) Adenylyl-[sulfur-carrier protein] => Thiocarboxy-[sulfur-carrier protein]. Reaction R07461. No gene is listed for this step.
3) New starting compound: L-Tyrosine => Iminoglycine. Reaction R10246. No gene is listed for this step.
4) 1-Deoxy-D-xylulose 5-phosphate + Iminoglycine + Thiocarboxy-[sulfur-carrier protein] => 2-[(2R,5Z)-2-Carboxy-4-methylthiazol-5(2H)-ylidene]ethyl phosphate. 1-Deoxy-D-xylulose 5-phosphate + Iminoglycine + Thiocarboxy-[sulfur-carrier protein] <=> 2-[(2R,5Z)-2-Carboxy-4-methylthiazol-5(2H)-ylidene]ethyl phosphate + Sulfur-carrier protein + 2 H2O (R10247, EC 2.8.1.10). Catalysed by thiazole synthase: thiG (GEAMG1_0039).
5) 2-[(2R,5Z)-2-Carboxy-4-methylthiazol-5(2H)-ylidene]ethyl phosphate => 2-(2-Carboxy-4-methylthiazol-5-yl)ethyl phosphate. Reaction R09977. No gene is listed for this step.
6) New starting compound: Aminoimidazole ribotide => 4-Amino-2-methyl-5-(phosphooxymethyl)pyrimidine. Aminoimidazole ribotide + S-Adenosyl-L-methionine <=> 4-Amino-2-methyl-5-(phosphooxymethyl)pyrimidine + 5'-Deoxyadenosine + L-Methionine + Formate + CO (R03472, EC 4.1.99.17). Catalysed by phosphomethylpyrimidine synthase: thiC (GEAMG1_0306).
7) 4-Amino-2-methyl-5-(phosphooxymethyl)pyrimidine => 4-Amino-5-hydroxymethyl-2-methylpyrimidine diphosphate. ATP + 4-Amino-2-methyl-5-(phosphooxymethyl)pyrimidine <=> ADP + 4-Amino-5-hydroxymethyl-2-methylpyrimidine diphosphate (R04509, EC 2.7.4.7). Catalysed by hydroxymethylpyrimidine kinase / phosphomethylpyrimidine kinase / thiamine-phosphate diphosphorylase: thiDE (GEAMG1_0305).
8) 4-Amino-5-hydroxymethyl-2-methylpyrimidine diphosphate + 2-(2-Carboxy-4-methylthiazol-5-yl)ethyl phosphate => Thiamin monophosphate. 4-Amino-5-hydroxymethyl-2-methylpyrimidine diphosphate + 2-(2-Carboxy-4-methylthiazol-5-yl)ethyl phosphate <=> Thiamin monophosphate + Diphosphate + CO2 (R10712, EC 2.5.1.3). Catalysed by thiamine-phosphate pyrophosphorylase: thiE (GEAMG1_0038); hydroxymethylpyrimidine kinase / phosphomethylpyrimidine kinase / thiamine-phosphate diphosphorylase: thiDE.
9) Thiamin monophosphate => Thiamin diphosphate. ATP + Thiamin monophosphate <=> ADP + Thiamin diphosphate (R00617, EC 2.7.4.16). Catalysed by thiamine-monophosphate kinase: thiL (GEAMG1_1931).

Thiamine salvage pathway, HMP/HET => TMP (module M00899, partly present)
1) 5-(2-Hydroxyethyl)-4-methylthiazole => 4-Methyl-5-(2-phosphooxyethyl)thiazole. Reaction R04448. No gene is listed for this step.
2) New starting compound: 4-Amino-5-hydroxymethyl-2-methylpyrimidine => 4-Amino-2-methyl-5-(phosphooxymethyl)pyrimidine. ATP + 4-Amino-5-hydroxymethyl-2-methylpyrimidine <=> ADP + 4-Amino-2-methyl-5-(phosphooxymethyl)pyrimidine (R03471, EC 2.7.1.49). Catalysed by hydroxymethylpyrimidine kinase / phosphomethylpyrimidine kinase / thiamine-phosphate diphosphorylase: thiDE.
3) 4-Amino-2-methyl-5-(phosphooxymethyl)pyrimidine => 4-Amino-5-hydroxymethyl-2-methylpyrimidine diphosphate. Reaction R04509 (thiDE), as in step 7 of module M00127.
4) 4-Amino-5-hydroxymethyl-2-methylpyrimidine diphosphate + 4-Methyl-5-(2-phosphooxyethyl)thiazole => Thiamin monophosphate. 4-Amino-5-hydroxymethyl-2-methylpyrimidine diphosphate + 4-Methyl-5-(2-phosphooxyethyl)thiazole <=> Diphosphate + Thiamin monophosphate (R03223, EC 2.5.1.3). Catalysed by thiamine-phosphate pyrophosphorylase: thiE; hydroxymethylpyrimidine kinase / phosphomethylpyrimidine kinase / thiamine-phosphate diphosphorylase: thiDE.

Further reactions
- D-Glyceraldehyde 3-phosphate + Pyruvate => 1-Deoxy-D-xylulose 5-phosphate. Pyruvate + D-Glyceraldehyde 3-phosphate <=> 1-Deoxy-D-xylulose 5-phosphate + CO2 (R05636, EC 2.2.1.7). Catalysed by 1-deoxy-D-xylulose-5-phosphate synthase: dxs (GEAMG1_0843), dxs (GEAMG1_1779).
- [Enzyme]-cysteine + L-Cysteine => [Enzyme]-S-sulfanylcysteine. [Enzyme]-cysteine + L-Cysteine <=> [Enzyme]-S-sulfanylcysteine + L-Alanine (R07460, EC 2.8.1.7). Catalysed by cysteine desulfurase: iscS (GEAMG1_2726), iscS (GEAMG1_2315).
